Acetyl-CoA biosynthesis in Pediococcus acidilactici DSM 20284

Class: Metabolic intermediate biosynthesis. Proteins placed by automatic annotation (unreviewed entries).

Sub-pathway: acetyl-CoA from acetate
Step 1 of 2: acetate kinase (EC 2.7.2.1). Genes: ackA (HMPREF0623_1288, E0NG65), ackA (HMPREF0623_1794, E0NIG3)
  acetate + ATP = acetyl phosphate + ADP [RHEA:11352]
